Non-phosphorylated Entner-Doudoroff pathway in Teredinibacter turnerae T7901

Genome GCF_000023025.1 (Gammaproteobacteria); 8 of 11 orthologous groups present.

- Gdh, Glucose 1-dehydrogenase (COG1063; EC 1.1.1.47): TERTU_RS10255 (WP_015817187.1, 345 aa)
  (1) D-glucose + NADP(+) = D-glucono-1,5-lactone + NADPH + H(+). (2) D-glucose + NAD(+) = D-glucono-1,5-lactone + NADH + H(+)
- Gld, Glucose 1-dehydrogenase (COG2303; EC 1.1.5.9): TERTU_RS19105 (WP_015820756.1, 479 aa)
  a quinone + D-glucose = D-glucono-1,5-lactone + a quinol
- Gnl, Gluconolactonase (COG3386; EC 3.1.1.17): TERTU_RS02295 (WP_015819451.1, 298 aa), TERTU_RS09595 (WP_041590163.1, 752 aa), TERTU_RS14010 (WP_015816793.1, 290 aa), TERTU_RS16855 (WP_015820821.1, 1849 aa)
  D-glucono-1,5-lactone + H2O = D-gluconate + H(+)
- GntK, Gluconate kinase (COG3265; EC 2.7.1.12): TERTU_RS03700 (WP_015817420.1, 175 aa)
  D-gluconate + ATP = 6-phospho-D-gluconate + ADP + H(+)
- GntF, Gluconate kinase (COG1070; EC 2.7.1.12): TERTU_RS20705 (WP_015817396.1, 496 aa)
  D-gluconate + ATP = 6-phospho-D-gluconate + ADP + H(+)
- Gad, Gluconate dehydratase (COG4948; EC 4.2.1.39): TERTU_RS00450 (WP_015819544.1, 402 aa), TERTU_RS19500 (WP_015817719.1, 398 aa)
  D-gluconate = 2-dehydro-3-deoxy-D-gluconate + H2O
- CutA, Glyceraldehyde dehydrogenase large chain (COG1529; EC 1.2.99.8): TERTU_RS20760 (WP_015818259.1, 748 aa)
  D-glyceraldehyde + A + H2O = (R)-glycerate + AH2 + H(+)
- CutC, Glyceraldehyde dehydrogenase small chain (COG2080; EC 1.2.99.8): TERTU_RS20765 (WP_015818828.1, 157 aa)
  D-glyceraldehyde + A + H2O = (R)-glycerate + AH2 + H(+)
Not found in this genome: CutB (COG1319), GckA (COG2379), GarK (COG1929)
